Molybdopterin biosynthesis in Ferrimicrobium acidiphilum DSM 19497

Class: Cofactor biosynthesis. Proteins placed by automatic annotation (unreviewed entries).

Member: molybdopterin molybdotransferase (EC 2.10.1.1). Genes: moeA (FEAC_05360, A0A0D8FYS6)
  adenylyl-molybdopterin + molybdate = Mo-molybdopterin + AMP + H(+) [RHEA:35047]
Member: GTP 3',8-cyclase (EC 4.1.99.22). Genes: moaA (FEAC_07380, A0A0D8FWF1)
  GTP + AH2 + S-adenosyl-L-methionine = (8S)-3',8-cyclo-7,8-dihydroguanosine 5'-triphosphate + 5'-deoxyadenosine + L-methionine + A + H(+) [RHEA:49576]
Member: cyclic pyranopterin monophosphate synthase (EC 4.6.1.17). Genes: moaC (FEAC_07390, A0A0D8FXC7)
  (8S)-3',8-cyclo-7,8-dihydroguanosine 5'-triphosphate = cyclic pyranopterin phosphate + diphosphate [RHEA:49580]
Other members. Genes: mog (FEAC_19410, A0A0D8FT89)
